EMBL GEMs Planomicrobium okeanokoites Marseille P2029: Transport, Inner Membrane
Organism: Planomicrobium okeanokoites Marseille P2029
89 reactions and 17 genes.
The model file names no subsystems; reactions are grouped by the subsystem or pathway that their identifiers have in BiGG, VMH, KEGG or MetaCyc, so a group may be only a fragment of its pathway.

reaction | equation | compartment | EC | gene rule | PMID
1,2 diacylglycerol transport via flipping (periplasm to cytoplasm, n-C12:0) | 1,2-Diacyl-sn-glycerol (didodecanoyl, n-C12:0) [periplasm] -> 1,2-Diacyl-sn-glycerol (didodecanoyl, n-C12:0) [cytosol] | several | - | - | -
1,2 diacylglycerol transport via flipping (periplasm to cytoplasm, n-C14:0) | 1,2-Diacyl-sn-glycerol (ditetradecanoyl, n-C14:0) [periplasm] -> 1,2-Diacyl-sn-glycerol (ditetradecanoyl, n-C14:0) [cytosol] | several | - | - | -
1,2 diacylglycerol transport via flipping (periplasm to cytoplasm, n-C18:0) | 1,2-Diacyl-sn-glycerol (dioctadecanoyl, n-C18:0) [periplasm] -> 1,2-Diacyl-sn-glycerol (dioctadecanoyl, n-C18:0) [cytosol] | several | - | - | -
1,2 diacylglycerol transport via flipping (periplasm to cytoplasm, n-C18:1) | 1,2-Diacyl-sn-glycerol (dioctadec-11-enoyl, n-C18:1) [periplasm] -> 1,2-Diacyl-sn-glycerol (dioctadec-11-enoyl, n-C18:1) [cytosol] | several | - | - | -
2-Acyl-sn-glycero-3-phosphatidate (n-C16:1) transporter via facilitated diffusion (periplasm) | 2-hexadec-9-enoyl-sn-glycerol 3-phosphate [periplasm] -> 2-hexadec-9-enoyl-sn-glycerol 3-phosphate [cytosol] | several | - | - | -
2-Acyl-sn-glycero-3-phosphatidate (n-C18:1) transporter via facilitated diffusion (periplasm) | 2-octadec-11-enoyl-sn-glycerol 3-phosphate [periplasm] -> 2-octadec-11-enoyl-sn-glycerol 3-phosphate [cytosol] | several | - | - | -
2-Acyl-sn-glycero-3-phosphoethanolamine (n-C12:0) transporter via facilitated diffusion (periplasm) | 2-Acyl-sn-glycero-3-phosphoethanolamine (n-C12:0) [periplasm] -> 2-Acyl-sn-glycero-3-phosphoethanolamine (n-C12:0) [cytosol] | several | - | - | -
2-Acyl-sn-glycero-3-phosphoethanolamine (n-C14:0) transporter via facilitated diffusion (periplasm) | 2-Acyl-sn-glycero-3-phosphoethanolamine (n-C14:0) [periplasm] -> 2-Acyl-sn-glycero-3-phosphoethanolamine (n-C14:0) [cytosol] | several | - | - | -
2-Acyl-sn-glycero-3-phosphoethanolamine (n-C14:1) transporter via facilitated diffusion (periplasm) | 2-Acyl-sn-glycero-3-phosphoethanolamine (n-C14:1) [periplasm] -> 2-Acyl-sn-glycero-3-phosphoethanolamine (n-C14:1) [cytosol] | several | - | - | -
2-Acyl-sn-glycero-3-phosphoethanolamine (n-C16:0) transporter via facilitated diffusion (periplasm) | 2-Acyl-sn-glycero-3-phosphoethanolamine (n-C16:0) [periplasm] -> 2-Acyl-sn-glycero-3-phosphoethanolamine (n-C16:0) [cytosol] | several | - | - | -
2-Acyl-sn-glycero-3-phosphoethanolamine (n-C16:1) transporter via facilitated diffusion (periplasm) | 2-Acyl-sn-glycero-3-phosphoethanolamine (n-C16:1) [periplasm] -> 2-Acyl-sn-glycero-3-phosphoethanolamine (n-C16:1) [cytosol] | several | - | - | -
2-Acyl-sn-glycero-3-phosphoethanolamine (n-C18:0) transporter via facilitated diffusion (periplasm) | 2-Acyl-sn-glycero-3-phosphoethanolamine (n-C18:0) [periplasm] -> 2-Acyl-sn-glycero-3-phosphoethanolamine (n-C18:0) [cytosol] | several | - | - | -
2-Acyl-sn-glycero-3-phosphoethanolamine (n-C18:1) transporter via facilitated diffusion (periplasm) | 2-Acyl-sn-glycero-3-phosphoethanolamine (n-C18:1) [periplasm] -> 2-Acyl-sn-glycero-3-phosphoethanolamine (n-C18:1) [cytosol] | several | - | - | -
2-Acyl-sn-glycero-3-phosphoglycerol (n-C12:0) transporter via facilitated diffusion (periplasm) | 2-Acyl-sn-glycero-3-phosphoglycerol (n-C12:0) [periplasm] -> 2-Acyl-sn-glycero-3-phosphoglycerol (n-C12:0) [cytosol] | several | - | - | -
2-Acyl-sn-glycero-3-phosphoglycerol (n-C14:1) transporter via facilitated diffusion (periplasm) | 2-Acyl-sn-glycero-3-phosphoglycerol (n-C14:1) [periplasm] -> 2-Acyl-sn-glycero-3-phosphoglycerol (n-C14:1) [cytosol] | several | - | - | -
2-Acyl-sn-glycero-3-phosphoglycerol (n-C16:0) transporter via facilitated diffusion (periplasm) | 2-Acyl-sn-glycero-3-phosphoglycerol (n-C16:0) [periplasm] -> 2-Acyl-sn-glycero-3-phosphoglycerol (n-C16:0) [cytosol] | several | - | - | -
2-Acyl-sn-glycero-3-phosphoglycerol (n-C16:1) transporter via facilitated diffusion (periplasm) | 2-Acyl-sn-glycero-3-phosphoglycerol (n-C16:1) [periplasm] -> 2-Acyl-sn-glycero-3-phosphoglycerol (n-C16:1) [cytosol] | several | - | - | -
2-Acyl-sn-glycero-3-phosphoglycerol (n-C18:0) transporter via facilitated diffusion (periplasm) | 2-Acyl-sn-glycero-3-phosphoglycerol (n-C18:0) [periplasm] -> 2-Acyl-sn-glycero-3-phosphoglycerol (n-C18:0) [cytosol] | several | - | - | -
2-Acyl-sn-glycero-3-phosphoglycerol (n-C18:1) transporter via facilitated diffusion (periplasm) | 2-Acyl-sn-glycero-3-phosphoglycerol (n-C18:1) [periplasm] -> 2-Acyl-sn-glycero-3-phosphoglycerol (n-C18:1) [cytosol] | several | - | - | -
2DHGLCNkt tpp | H+ [periplasm] + 2-Dehydro-D-gluconate [periplasm] -> H+ [cytosol] + 2-Dehydro-D-gluconate [cytosol] | several | - | - | -
2-oxobutanoate transport out via proton symport (periplasm) | 2-Oxobutanoate [cytosol] + H+ [cytosol] -> H+ [periplasm] + 2-Oxobutanoate [periplasm] | several | - | - | -
H+/Isovalerate symport (periplasm) | H+ [periplasm] + 3-Methylbutanoic acid [periplasm] -> H+ [cytosol] + 3-Methylbutanoic acid [cytosol] | several | - | - | -
4 hydroxyphenylacetate transport in via proton symport periplasm | H+ [periplasm] + 4-Hydroxyphenylacetate [periplasm] -> H+ [cytosol] + 4-Hydroxyphenylacetate [cytosol] | several | - | WP_084245338.1 | -
Acetoacetate transport via proton symport  (periplasm) | Acetoacetate [periplasm] + H+ [periplasm] <-> Acetoacetate [cytosol] + H+ [cytosol] | several | - | WP_084242940.1 | -
Adenosine transport in via proton symport (periplasm) | Adenosine [periplasm] + H+ [periplasm] <-> Adenosine [cytosol] + H+ [cytosol] | several | - | - | -
D-alanyl-D-alanine (DalaDala) transport via ABC system (periplasm) | ATP [cytosol] + H2O [cytosol] + D-Alanyl-D-alanine [periplasm] -> ADP [cytosol] + D-Alanyl-D-alanine [cytosol] + H+ [cytosol] + Phosphate [cytosol] | several | - | - | -
L-alanine transport in via sodium symport (periplasm) | L-Alanine [periplasm] + Sodium [periplasm] -> L-Alanine [cytosol] + Sodium [cytosol] | several | - | WP_084244424.1 | -
L-aspartate transport in via proton symport (periplasm) | L-Aspartate [periplasm] + H+ [periplasm] -> L-Aspartate [cytosol] + H+ [cytosol] | several | - | WP_084243529.1 | -
Butyrate transport via proton symport, reversible (periplasm) | Butyrate (n-C4:0) [periplasm] + H+ [periplasm] <-> Butyrate (n-C4:0) [cytosol] + H+ [cytosol] | several | - | WP_084242940.1 | -
Benzyl alcohol transport in via proton symport (periplasm) | H+ [periplasm] + Benzyl alcohol [periplasm] -> H+ [cytosol] + Benzyl alcohol [cytosol] | several | - | - | -
Catechol transport via diffusion   periplasm | Catechol [periplasm] <-> Catechol [cytosol] | several | - | - | -
CO2 transporter via diffusion (periplasm) | CO2 [periplasm] <-> CO2 [cytosol] | several | - | none (spontaneous) | -
Cytidine transport in via proton symport (periplasm) | Cytidine [periplasm] + H+ [periplasm] <-> Cytidine [cytosol] + H+ [cytosol] | several | - | - | -
D-arabinose transport via proton antiport (periplasm) | H+ [periplasm] + D Arabinose [cytosol] -> H+ [cytosol] + D Arabinose [periplasm] | several | - | WP_084243786.1 | -
Ethanol reversible transport via diffusion (periplasm) | Ethanol [periplasm] <-> Ethanol [cytosol] | several | - | none (spontaneous) | -
Sn-glycerol-3-phosphoglycerol transport via ABC system (periplasm) | ATP [cytosol] + H2O [cytosol] + Glycerophosphoglycerol [periplasm] -> ADP [cytosol] + Glycerophosphoglycerol [cytosol] + H+ [cytosol] + Phosphate [cytosol] | several | - | - | -
D-gluconate transport via proton symport, reversible (periplasm) | D-Gluconate [periplasm] + H+ [periplasm] <-> D-Gluconate [cytosol] + H+ [cytosol] | several | - | - | -
L-glutamate transport via proton symport, reversible (periplasm) | L-Glutamate [periplasm] + H+ [periplasm] <-> L-Glutamate [cytosol] + H+ [cytosol] | several | - | WP_084243529.1 | -
Sn-Glycerol 3-phosphate transport via ABC system (periplasm) | ATP [cytosol] + H2O [cytosol] + Glycerol 3-phosphate [periplasm] -> ADP [cytosol] + Glycerol 3-phosphate [cytosol] + H+ [cytosol] + Phosphate [cytosol] | several | 3.6.3.20 | - | -
Glycerol transport via channel (periplasm) | Glycerol [cytosol] <-> Glycerol [periplasm] | several | - | none (spontaneous) | -
Glycine transport in via sodium symport (periplasm) | Glycine [periplasm] + Sodium [periplasm] -> Glycine [cytosol] + Sodium [cytosol] | several | - | WP_084244424.1 | -
Guanosine transport in via proton symport (periplasm) | Guanosine [periplasm] + H+ [periplasm] -> Guanosine [cytosol] + H+ [cytosol] | several | - | - | -
H2O transport via diffusion (periplasm) | H2O [periplasm] <-> H2O [cytosol] | several | - | none (spontaneous) | -
Hexanoate transport via proton symport, reversible (periplasm) | H+ [periplasm] + Hexanoate (n-C6:0) [periplasm] <-> H+ [cytosol] + Hexanoate (n-C6:0) [cytosol] | several | - | WP_084242940.1 | -
Methanol reversible transport via diffusion (periplasm) | Methanol [periplasm] <-> Methanol [cytosol] | several | - | none (spontaneous) | -
Oxalate:Formate antiporter (periplasm) | Formate [cytosol] + Oxalate [periplasm] <-> Oxalate [cytosol] + Formate [periplasm] | several | - | - | -
Phosphatidate transport via ABC system (n-C12:0, periplasm) | ATP [cytosol] + H2O [cytosol] + 1,2-didodecanoyl-sn-glycerol 3-phosphate [cytosol] -> ADP [cytosol] + H+ [cytosol] + Phosphate [cytosol] + 1,2-didodecanoyl-sn-glycerol 3-phosphate [periplasm] | several | - | WP_084242338.1 or WP_084243105.1 | -
Phosphatidate transport via ABC system (n-C14:0, periplasm) | ATP [cytosol] + H2O [cytosol] + 1,2-ditetradecanoyl-sn-glycerol 3-phosphate [cytosol] -> ADP [cytosol] + H+ [cytosol] + Phosphate [cytosol] + 1,2-ditetradecanoyl-sn-glycerol 3-phosphate [periplasm] | several | - | WP_084242338.1 or WP_084243105.1 | -
Phosphatidate transport via ABC system (n-C16:0, periplasm) | ATP [cytosol] + H2O [cytosol] + 1,2-dihexadecanoyl-sn-glycerol 3-phosphate [cytosol] -> ADP [cytosol] + H+ [cytosol] + Phosphate [cytosol] + 1,2-dihexadecanoyl-sn-glycerol 3-phosphate [periplasm] | several | - | WP_084242338.1 or WP_084243105.1 | -
Phosphatidate transport via ABC system (n-C16:1, periplasm) | ATP [cytosol] + H2O [cytosol] + 1,2-dihexadec-9-enoyl-sn-glycerol 3-phosphate [cytosol] -> ADP [cytosol] + H+ [cytosol] + Phosphate [cytosol] + 1,2-dihexadec-9-enoyl-sn-glycerol 3-phosphate [periplasm] | several | - | WP_084242338.1 or WP_084243105.1 | -
Phosphatidate transport via ABC system (n-C18:0, periplasm) | ATP [cytosol] + H2O [cytosol] + 1,2-dioctadecanoyl-sn-glycerol 3-phosphate [cytosol] -> ADP [cytosol] + H+ [cytosol] + Phosphate [cytosol] + 1,2-dioctadecanoyl-sn-glycerol 3-phosphate [periplasm] | several | - | WP_084242338.1 or WP_084243105.1 | -
Phosphatidate transport via ABC system (n-C18:1, periplasm) | ATP [cytosol] + H2O [cytosol] + 1,2-dioctadec-11-enoyl-sn-glycerol 3-phosphate [cytosol] -> ADP [cytosol] + H+ [cytosol] + Phosphate [cytosol] + 1,2-dioctadec-11-enoyl-sn-glycerol 3-phosphate [periplasm] | several | - | WP_084242338.1 or WP_084243105.1 | -
Phenylacetic acid transport via sodium symport MSF | Sodium [periplasm] + Phenylacetic acid [periplasm] <-> Sodium [cytosol] + Phenylacetic acid [cytosol] | several | - | - | -
Phosphatidylethanolamine transport via ABC system (n-C12:0, periplasm) | ATP [cytosol] + H2O [cytosol] + Phosphatidylethanolamine (didodecanoyl, n-C12:0) [cytosol] -> ADP [cytosol] + H+ [cytosol] + Phosphate [cytosol] + Phosphatidylethanolamine (didodecanoyl, n-C12:0) [periplasm] | several | - | WP_084242338.1 or WP_084243105.1 | -
Phosphatidylethanolamine transport via ABC system (n-C14:0, periplasm) | ATP [cytosol] + H2O [cytosol] + Phosphatidylethanolamine (ditetradecanoyl, n-C14:0) [cytosol] -> ADP [cytosol] + H+ [cytosol] + Phosphate [cytosol] + Phosphatidylethanolamine (ditetradecanoyl, n-C14:0) [periplasm] | several | - | WP_084242338.1 or WP_084243105.1 | -
Phosphatidylethanolamine transport via ABC system (n-C14:1, periplasm) | ATP [cytosol] + H2O [cytosol] + Phosphatidylethanolamine (ditetradec-7-enoyl, n-C14:1) [cytosol] -> ADP [cytosol] + H+ [cytosol] + Phosphate [cytosol] + Phosphatidylethanolamine (ditetradec-7-enoyl, n-C14:1) [periplasm] | several | - | WP_084242338.1 or WP_084243105.1 | -
Phosphatidylethanolamine transport via ABC system (n-C16:0, periplasm) | ATP [cytosol] + H2O [cytosol] + Phosphatidylethanolamine (dihexadecanoyl, n-C16:0) [cytosol] -> ADP [cytosol] + H+ [cytosol] + Phosphate [cytosol] + Phosphatidylethanolamine (dihexadecanoyl, n-C16:0) [periplasm] | several | - | WP_084242338.1 or WP_084243105.1 | -
Phosphatidylethanolamine transport via ABC system (n-C16:1, periplasm) | ATP [cytosol] + H2O [cytosol] + Phosphatidylethanolamine (dihexadec-9enoyl, n-C16:1) [cytosol] -> ADP [cytosol] + H+ [cytosol] + Phosphate [cytosol] + Phosphatidylethanolamine (dihexadec-9enoyl, n-C16:1) [periplasm] | several | - | WP_084242338.1 or WP_084243105.1 | -
Phosphatidylethanolamine transport via ABC system (n-C18:0, periplasm) | ATP [cytosol] + H2O [cytosol] + Phosphatidylethanolamine (dioctadecanoyl, n-C18:0) [cytosol] -> ADP [cytosol] + H+ [cytosol] + Phosphate [cytosol] + Phosphatidylethanolamine (dioctadecanoyl, n-C18:0) [periplasm] | several | - | WP_084242338.1 or WP_084243105.1 | -
Phosphatidylethanolamine transport via ABC system (n-C18:1, periplasm) | ATP [cytosol] + H2O [cytosol] + Phosphatidylethanolamine (dioctadec-11-enoyl, n-C18:1) [cytosol] -> ADP [cytosol] + H+ [cytosol] + Phosphate [cytosol] + Phosphatidylethanolamine (dioctadec-11-enoyl, n-C18:1) [periplasm] | several | - | WP_084242338.1 or WP_084243105.1 | -
Phosphatidylglycerol transport via ABC system (n-C12:0, periplasm) | ATP [cytosol] + H2O [cytosol] + Phosphatidylglycerol (didodecanoyl, n-C12:0) [cytosol] -> ADP [cytosol] + H+ [cytosol] + Phosphate [cytosol] + Phosphatidylglycerol (didodecanoyl, n-C12:0) [periplasm] | several | - | WP_084242338.1 or WP_084243105.1 | -
Phosphatidylglycerol transport via ABC system (n-C14:0, periplasm) | ATP [cytosol] + H2O [cytosol] + Phosphatidylglycerol (ditetradecanoyl, n-C14:0) [cytosol] -> ADP [cytosol] + H+ [cytosol] + Phosphate [cytosol] + Phosphatidylglycerol (ditetradecanoyl, n-C14:0) [periplasm] | several | - | WP_084242338.1 or WP_084243105.1 | -
Phosphatidylglycerol transport via ABC system (n-C14:1, periplasm) | ATP [cytosol] + H2O [cytosol] + Phosphatidylglycerol (ditetradec-7-enoyl, n-C14:1) [cytosol] -> ADP [cytosol] + H+ [cytosol] + Phosphate [cytosol] + Phosphatidylglycerol (ditetradec-7-enoyl, n-C14:1) [periplasm] | several | - | WP_084242338.1 or WP_084243105.1 | -
Phosphatidylglycerol transport via ABC system (n-C16:0, periplasm) | ATP [cytosol] + H2O [cytosol] + Phosphatidylglycerol (dihexadecanoyl, n-C16:0) [cytosol] -> ADP [cytosol] + H+ [cytosol] + Phosphate [cytosol] + Phosphatidylglycerol (dihexadecanoyl, n-C16:0) [periplasm] | several | - | WP_084242338.1 or WP_084243105.1 | -
Phosphatidylglycerol transport via ABC system (n-C16:1, periplasm) | ATP [cytosol] + H2O [cytosol] + Phosphatidylglycerol (dihexadec-9-enoyl, n-C16:1) [cytosol] -> ADP [cytosol] + H+ [cytosol] + Phosphate [cytosol] + Phosphatidylglycerol (dihexadec-9-enoyl, n-C16:1) [periplasm] | several | - | WP_084242338.1 or WP_084243105.1 | -
Phosphatidylglycerol transport via ABC system (n-C18:0, periplasm) | ATP [cytosol] + H2O [cytosol] + Phosphatidylglycerol (dioctadecanoyl, n-C18:0) [cytosol] -> ADP [cytosol] + H+ [cytosol] + Phosphate [cytosol] + Phosphatidylglycerol (dioctadecanoyl, n-C18:0) [periplasm] | several | - | WP_084242338.1 or WP_084243105.1 | -
Phosphatidylglycerol transport via ABC system (n-C18:1, periplasm) | ATP [cytosol] + H2O [cytosol] + Phosphatidylglycerol (dioctadec-11-enoyl, n-C18:1) [cytosol] -> ADP [cytosol] + H+ [cytosol] + Phosphate [cytosol] + Phosphatidylglycerol (dioctadec-11-enoyl, n-C18:1) [periplasm] | several | - | WP_084242338.1 or WP_084243105.1 | -
Pantothenate sodium symporter (periplasm) | Sodium [periplasm] + (R)-Pantothenate [periplasm] -> Sodium [cytosol] + (R)-Pantothenate [cytosol] | several | - | WP_084244298.1 | -
Na+/Propionate symporter (periplasm) | Sodium [periplasm] + Propionate (n-C3:0) [periplasm] -> Sodium [cytosol] + Propionate (n-C3:0) [cytosol] | several | - | - | -
3-phenylpropionate transport via proton symport, reversible (periplasm) | H+ [periplasm] + Phenylpropanoate [periplasm] <-> H+ [cytosol] + Phenylpropanoate [cytosol] | several | - | WP_084243049.1 | -
Putrescine transport via ABC system (periplasm) | ATP [cytosol] + H2O [cytosol] + Putrescine [periplasm] -> ADP [cytosol] + H+ [cytosol] + Phosphate [cytosol] + Putrescine [cytosol] | several | 3.6.3.31 | WP_084242927.1 | -
Putrescine/ornithine antiporter (periplasm) | Ornithine [cytosol] + Putrescine [periplasm] <-> Putrescine [cytosol] + Ornithine [periplasm] | several | - | - | -
D-ribose transport via ABC system (periplasm) | ATP [cytosol] + H2O [cytosol] + D-Ribose [periplasm] -> ADP [cytosol] + H+ [cytosol] + Phosphate [cytosol] + D-Ribose [cytosol] | several | 3.6.3.17 | WP_084246672.1 | -
L-serine via sodium symport (periplasm) | Sodium [periplasm] + L-Serine [periplasm] -> Sodium [cytosol] + L-Serine [cytosol] | several | - | WP_084242504.1 | -
Taurine transport via ABC system (periplasm) | ATP [cytosol] + H2O [cytosol] + Taurine [periplasm] -> ADP [cytosol] + H+ [cytosol] + Phosphate [cytosol] + Taurine [cytosol] | several | 3.6.3.36 | - | -
UHBZ1t LPAREN pp RPAREN | H+ [periplasm] + 4-Hydroxybenzoate [periplasm] <-> 4-Hydroxybenzoate [cytosol] + H+ [cytosol] | several | - | WP_084242474.1 | -
L-valine reversible transport via proton symport (periplasm) | H+ [periplasm] + L-Valine [periplasm] <-> H+ [cytosol] + L-Valine [cytosol] | several | - | - | -
L-arabinose transport via proton symport (periplasm) | L-Arabinose [periplasm] + H+ [periplasm] <-> L-Arabinose [cytosol] + H+ [cytosol] | several | - | - | -
L-arabinose transport via proton antiport (periplasm) | L-Arabinose [cytosol] + H+ [periplasm] -> H+ [cytosol] + L-Arabinose [periplasm] | several | - | WP_084242793.1 | -
L-cysteine export via ABC system (cytoplasm to periplasm) | ATP [cytosol] + L-Cysteine [cytosol] + H2O [cytosol] -> ADP [cytosol] + H+ [cytosol] + Phosphate [cytosol] + L-Cysteine [periplasm] | several | 3.6.3.21 | WP_084243115.1 and WP_084243400.1 | -
L-cysteine uptake via ABC system (periplasm) | ATP [cytosol] + H2O [cytosol] + L-Cysteine [periplasm] -> ADP [cytosol] + L-Cysteine [cytosol] + H+ [cytosol] + Phosphate [cytosol] | several | 3.6.3.21 | - | -
Glutathione export via ABC system (cytoplasm to periplasm) | ATP [cytosol] + Reduced glutathione [cytosol] + H2O [cytosol] -> ADP [cytosol] + H+ [cytosol] + Phosphate [cytosol] + Reduced glutathione [periplasm] | several | - | WP_084245978.1 or (WP_084243115.1 and WP_084243400.1) | -
Reduced glutathione via ABC system (periplasm) | ATP [cytosol] + H2O [cytosol] + Reduced glutathione [periplasm] -> ADP [cytosol] + Reduced glutathione [cytosol] + H+ [cytosol] + Phosphate [cytosol] | several | - | - | -
Lactose transport via proton aniport (periplasm) | Lactose [cytosol] + H+ [periplasm] -> H+ [cytosol] + Lactose [periplasm] | several | - | WP_084242793.1 | -
Lactose transport via proton symport (periplasm) | H+ [periplasm] + Lactose [periplasm] <-> H+ [cytosol] + Lactose [cytosol] | several | - | - | -
Melibiose transport in via symport (periplasm) | H+ [periplasm] + Melibiose [periplasm] -> H+ [cytosol] + Melibiose [cytosol] | several | - | - | -
Melibiose transport in via antiport (periplasm) | Melibiose [cytosol] + H+ [periplasm] -> H+ [cytosol] + Melibiose [periplasm] | several | - | WP_084242793.1 | -
L-threonine efflux transport via proton antiport (periplasm) | L-Threonine [cytosol] + H+ [periplasm] -> H+ [cytosol] + L-Threonine [periplasm] | several | - | - | -
L-threonine  via sodium symport (periplasm) | Sodium [periplasm] + L-Threonine [periplasm] -> Sodium [cytosol] + L-Threonine [cytosol] | several | - | WP_084242504.1 | -

Genes: WP_084245338.1, WP_084242940.1, WP_084244424.1, WP_084242793.1, WP_084243529.1, WP_084243115.1, WP_084243400.1, WP_084243786.1, WP_084245978.1, WP_084242338.1, WP_084243105.1, WP_084244298.1, WP_084243049.1, WP_084242927.1, WP_084246672.1, WP_084242504.1, WP_084242474.1